RNA processing > RNA modification > tRNA methylation > TRM6-TRM61 tRNA adenosine-methyltransferase complex > component TRM61
Erigeron canadensis, MapMan bin assignment (PLAZA 5.0)

Identifier: 16.5.7.1.1
Parent bin: RNA processing > RNA modification > tRNA methylation > TRM6-TRM61 tRNA adenosine-methyltransferase complex

Genes assigned to this bin (1):
- ECA232G3491
